# Bacterial chemotaxis - Clostridium novyi
KEGG pathway cno02030
Organism: Clostridium novyi (Prokaryotes > Bacteria > Clostridia > Clostridium)
Genes are placed on KEGG's reference pathway by orthology. The organism may not use every step.
Class: Cellular Processes > Cell motility

[Interactions and regulation (reference wiring, genes placed by orthology)]
cheA activates NT01CX_1866 [cheY], NT01CX_1862 [cheB] and NT01CX_2338 [cheV] by phosphorylation.
NT01CX_1862 [cheB] activates and inhibits NT01CX_2330 [mcp] group (NT01CX_2330 [mcp], NT01CX_2117 [mcp], NT01CX_0316 [mcp], NT01CX_2340 [mcp], NT01CX_0176 [mcp], NT01CX_0024 [mcp], NT01CX_0485 [mcp]) by demethylation.
NT01CX_2330 [mcp] group activates the complex of cheW + cheA.
NT01CX_1866 [cheY] acts indirectly on the complex of NT01CX_1869 [fliN] + fliM + fliG.
NT01CX_1866 [cheY] dissociates from NT01CX_1865 [cheC].
NT01CX_1865 [cheC] binds NT01CX_1861 [cheD].
NT01CX_1861 [cheD] activates NT01CX_2330 [mcp] group.
The complex of NT01CX_1869 [fliN] + fliM + fliG acts indirectly on the complex of motA + NT01CX_1913 [motB].
NT01CX_1863 [cheR] activates and inhibits NT01CX_2330 [mcp] group by methylation.
NT01CX_1869 [fliN] inhibits NT01CX_1866 [cheY] by dephosphorylation.
D-Ribose activates NT01CX_0162 [rbsB].

[Genes]
NT01CX_2330: methyl-accepting chemotaxis protein [K03406]
NT01CX_2117: methyl-accepting chemotaxis protein, putative [K03406]
NT01CX_0316: membrane assosiated methyl-accepting chemotaxis protein with HAMP domain [K03406]
NT01CX_2340: methyl-accepting chemotaxis protein [K03406]
NT01CX_0176: membrane associated methyl-accepting chemotaxis protein (with HAMP domain) [K03406]
NT01CX_0024: methyl-accepting chemotaxis protein [K03406]
NT01CX_0485: methyl-accepting chemotaxis protein, putative [K03406]
NT01CX_0162: ribose ABC transporter, periplasmic D-ribose-binding protein [K10439]
cheA (NT01CX_1864): chemotaxis protein cheA [K03407; EC 2.7.13.3]
cheW (NT01CX_1860): chemotaxis protein cheW [K03408]
cheW (NT01CX_1867): chemotaxis signal transduction protein CheW [K03408]
NT01CX_1866: chemotaxis protein cheY [K03413]
NT01CX_1865: chemotaxis protein CheC [K03410]
NT01CX_1862: protein-glutamate methylesterase CheB [K03412; EC 3.1.1.61, 3.5.1.44]
NT01CX_2338: chemotaxis protein CheV-like protein [K03415]
NT01CX_1861: chemotaxis protein CheD [K03411; EC 3.5.1.44]
NT01CX_1863: chemotaxis protein methyltransferase cheR [K00575; EC 2.1.1.80]
fliG (NT01CX_1903): flagellar motor switch protein FliG [K02410]
fliM (NT01CX_1868): flagellar motor switch protein FliM [K02416]
NT01CX_1869: flagellar switch protein FliY, contains CheC-like domain [K02417]
motA (NT01CX_1912): chemotaxis motA protein [K02556]
NT01CX_1913: chemotaxis motB protein [K02557]
